Organism: Drosophila melanogaster

Inferred computationally, by protein orthology, from the curated human pathway; names of forms and residue numbers follow that pathway's proteins.

Steps in order:

(1) Binding of SLBP to Replication-Dependent Histone Pre-mRNA
Equation: SLBP + Capped Intronless Histone pre-mRNA:CBC complex → Capped Intronless Histone pre-mRNA:CBP80:CBP20:SLBP
Compartment: nucleoplasm
Where:
  Capped Intronless Histone pre-mRNA:CBC complex = complex of Intronless Histone pre-mRNA, Cap Binding Complex (CBC)
  Cap Binding Complex (CBC) = complex of Cbp80, NCBP2 (Cbp20)
  Capped Intronless Histone pre-mRNA:CBP80:CBP20:SLBP = complex of SLBP, Capped Intronless Histone pre-mRNA:CBC complex
Evidence (PubMed): 10207079, 9049306, 8957003
Follows, from another pathway: Recognition and binding of the mRNA cap by the cap-binding complex
Followed by: step 2

(2) Recruitment of U7 snRNP:ZFP100 complex to the SLBP Bound Pre-mRNA
Equation: Capped Intronless Histone pre-mRNA:CBP80:CBP20:SLBP + U7 snRNP:ZNF473 → Capped Intronless Histone pre-mRNA:CBP80:CBP20:SLBP:ZFP100 Complex
Compartment: nucleoplasm
Where:
  U7 snRNP:ZNF473 = complex of Homologues of ZNF473, U7 snRNP-specific Sm core complex
  Homologues of ZNF473 = any of mld(1-871), ZNF473 (CG18011), ZNF473 (CG10669), ZNF473 (CG18476), ZNF473 (CG6689)
  U7 snRNP-specific Sm core complex = complex of SmF, SmB, SNRPG, LSM10, U7 snRNA, SmD3, SmE, LSM11
  Capped Intronless Histone pre-mRNA:CBP80:CBP20:SLBP:ZFP100 Complex = complex of Capped Intronless Histone pre-mRNA:CBP80:CBP20:SLBP, U7 snRNP:ZNF473
Evidence (PubMed): 3022153
Followed by: step 3

(3) Cleavage of the 3'-end of Replication Dependent Histone Pre-mRNA
Equation: Capped Intronless Histone pre-mRNA:CBP80:CBP20:SLBP:ZFP100 Complex → Mature Intronless transcript derived Histone mRNA:SLBP:CBP80:CBP20 + U7 snRNP:ZNF473
Compartment: nucleoplasm
Where:
  Mature Intronless transcript derived Histone mRNA:SLBP:CBP80:CBP20 = complex of Mature Intronless transcript derived Histone mRNA, Cbp80, SLBP, NCBP2 (Cbp20)
Evidence (PubMed): 8479907
Leads on, in another pathway, to: Docking of Mature Replication Dependent Histone mRNA with the NPC

Genes (15): CG10669, CG18011, CG18476, CG6689, Cbp20, Cbp80, Lsm10, Lsm11, SNRPG, Slbp, SmB, SmD3, SmE, SmF, mld

Pathway: SLBP Dependent Processing of Replication-Dependent Histone Pre-mRNAs
Reactome R-DME-77588; GO: mRNA 3'-end processing by stem-loop binding and cleavage (GO:0006398)

Part of: Processing of Capped Intronless Pre-mRNA

Evidence (PubMed): 2017161, 8479907